L-cysteine biosynthesis in Planococcus plakortidis

Class: Amino-acid biosynthesis. Proteins placed by automatic annotation (unreviewed entries).

Sub-pathway: L-cysteine from L-serine
Step 1 of 2: serine O-acetyltransferase (EC 2.3.1.30). Genes: BBI15_12180 (A0A1C7EA55)
  L-serine + acetyl-CoA = O-acetyl-L-serine + CoA [RHEA:24560]
Step 2 of 2: cysteine synthase (EC 2.5.1.47). Genes: BBI15_12020 (A0A1C7EAX0), BBI15_16225 (A0A1C7ED45)
  O-acetyl-L-serine + hydrogen sulfide = L-cysteine + acetate [RHEA:14829]
